Purine nucleotide biosynthesis in Vibrio cincinnatiensis DSM 19608

Class: Purine metabolism. Proteins placed by automatic annotation (unreviewed entries).

Other members. Genes: purR (SAMN02745782_00195, A0A1T4KG76)
